AMP biosynthesis via salvage pathway in Yersinia thracica

Class: Purine metabolism. Proteins placed by automatic annotation (unreviewed entries).

Sub-pathway: AMP from ADP
Step 1 of 1: adenylate kinase (EC 2.7.4.3). Genes: adk (ERS008472_03365, A0A0T9QJK5)
  AMP + ATP = 2 ADP [RHEA:12973]

Sub-pathway: AMP from adenine
Step 1 of 1: adenine phosphoribosyltransferase (EC 2.4.2.7). Genes: apt (ERS008472_01295, A0A0T9NZN9)
  AMP + diphosphate = 5-phospho-alpha-D-ribose 1-diphosphate + adenine [RHEA:16609]
